MapMan bin: Amino acid metabolism > biosynthesis > pyruvate family > pyruvate-derived amino acids > leucine > 2-isopropylmalate synthase
Species: Musa acuminata
Database: MapMan bin assignment (PLAZA 5.0)
Identifier: 4.1.3.2.5.1
Parent bin: Amino acid metabolism > biosynthesis > pyruvate family > pyruvate-derived amino acids > leucine

Genes assigned to this bin (1):
- Ma08_g09270
